Metabolic network seed_Opt99287_1 of Salmonella typhimurium (strain LT2 / SGSC1412 / ATCC 700720): one group of reactions.

- L-Glutamine amidohydrolase (rxn00189): L-glutamine + H2O => NH4(+) + L-glutamate [cytoplasm]. Genes: peg.1475
- Nicotinamide amidohydrolase (rxn00938): nicotinamide + H2O => nicotinate + NH4(+) [cytoplasm]. Genes: peg.1251
- N2-succinyl-L-arginine iminohydrolase (decarboxylating) (rxn02927): N(2)-succinyl-L-arginine + 2 H(+) + 2 H2O => N(2)-succinyl-L-ornithine + CO2 + 2 NH4(+) [cytoplasm]. Genes: peg.1264
- N-Succinyl-LL-2,6-diaminoheptanedioate amidohydrolase (rxn01973): succinate + (2S,6S)-2,6-diaminopimelate <=> N-succinyl-(2S,6S)-2,6-diaminopimelate + H2O [cytoplasm]. Genes: peg.2399
- N-succinyl-L-glutamate amidohydrolase (rxn00291): N-succinyl-L-glutamate + H2O <=> succinate + L-glutamate [cytoplasm]. Genes: peg.1265
- (S)-ureidoglycolate amidohydrolase (decarboxylating) (rxn00327): 2 H(+) + (S)-ureidoglycolate + H2O => CO2 + glyoxylate + 2 NH4(+) [cytoplasm]. Genes: peg.500
- allantoate amidinohydrolase (decarboxylating) (rxn01747): 2 H(+) + allantoate + H2O => CO2 + NH4(+) + (S)-2-ureidoglycine [cytoplasm]. Genes: peg.512
- R04336 (rxn03012): (S)-2-amino-6-oxoheptanedioate => H(+) + (S)-2,3,4,5-tetrahydrodipicolinate + H2O [cytoplasm]
- Ureidoglycine aminohydrolase (rxn03842): NH4(+) + (S)-ureidoglycolate <=> (S)-2-ureidoglycine + H2O [cytoplasm]. Genes: peg.512
- 1-(5-phospho-D-ribosyl)-AMP 1,6-hydrolase (rxn02835): 1-(5-phospho-beta-D-ribosyl)-5-[(5-phospho-beta-D-ribosylamino)methylideneamino]imidazole-4-carboxamide <=> 1-(5-phospho-beta-D-ribosyl)-5'-AMP + H2O [cytoplasm]. Genes: peg.2003
- L-Arginine iminohydrolase (rxn00395): L-arginine + H2O => NH4(+) + L-citrulline [cytoplasm]. Genes: peg.4295
- dCTP aminohydrolase (rxn01672): H(+) + dCTP + H2O => dUTP + NH4(+) [cytoplasm]. Genes: peg.2046
- IMP 1,2-hydrolase (decyclizing) (rxn00832): IMP + H2O <=> 5-formamido-1-(5-phospho-D-ribosyl)imidazole-4-carboxamide [cytoplasm]. Genes: peg.4018
- 5,10-Methenyltetrahydrofolate 5-hydrolase (decyclizing) (rxn01211): (6R)-10-formyltetrahydrofolate + H(+) <=> (6R)-5,10-methenyltetrahydrofolate + H2O [cytoplasm]. Genes: peg.527
- 2,5-Diaminopyrimidine nucleoside triphosphate mutase (rxn03421): 2,5-diamino-6-ribosylamino-4(3H)pyrimidinone 5'-triphosphate <=> 2,5-Diamino-6-(5'-triphosphoryl-3',4'-trihydroxy-2'-oxopentyl)-amino-4-oxopyrimidine [cytoplasm]. Genes: peg.2118
- GTP 8,9-hydrolase (rxn00302): GTP + 4 H(+) + H2O => Formamidopyrimidine nucleoside triphosphate [cytoplasm]. Genes: peg.2118
- formamidopyrimidine nucleoside triphosphate amidohydrolase (rxn03419): 2,5-diamino-6-ribosylamino-4(3H)pyrimidinone 5'-triphosphate + H(+) + formate <=> Formamidopyrimidine nucleoside triphosphate + H2O [cytoplasm]. Genes: peg.2118
- CTP aminohydrolase (rxn00407): CTP + H(+) + H2O => UTP + NH4(+) [cytoplasm]. Genes: peg.2046
- Adenosine aminohydrolase (rxn01137): adenosine + H(+) + H2O => inosine + NH4(+) [cytoplasm]. Genes: peg.1417
- 10-Formyltetrahydrofolate amidohydrolase (rxn00691): (6R)-10-formyltetrahydrofolate + H2O => (6S)-5,6,7,8-tetrahydrofolate + H(+) + formate [cytoplasm]. Genes: peg.1700
- 5-Methylcytosine aminohydrolase (rxn01025): H(+) + 5-methylcytosine + H2O => Thymine + NH4(+) [cytoplasm]. Genes: peg.3220
- 2-Amino-4-hydroxy-6-(erythro-1,2,3-trihydroxypropyl) dihydropteridine triphosphate hydrolase (rxn03174): 2,5-Diamino-6-(5'-triphosphoryl-3',4'-trihydroxy-2'-oxopentyl)-amino-4-oxopyrimidine => 7,8-Dihydroneopterin 3'-triphosphate + 3 H(+) + H2O [cytoplasm]. Genes: peg.2118
- D-glucosamine-6-phosphate aminohydrolase (ketol isomerizing) (rxn00552): alpha-D-glucosamine 6-phosphate + H2O => beta-D-fructose 6-phosphate + NH4(+) [cytoplasm]. Genes: peg.657
- 4-imidazolone-5-propanoate amidohydrolase (rxn01642): 3-(4-oxo-4,5-dihydro-1H-imidazol-5-yl)propanoic acid + H2O => H(+) + N-formimidoyl-L-glutamate [cytoplasm]. Genes: peg.754
- Cytosine aminohydrolase (rxn00717): H(+) + cytosine + H2O => Uracil + NH4(+) [cytoplasm]. Genes: peg.3220
- GTP 7,8-8,9-dihydrolase (diphosphate-forming) (rxn00300): GTP + 3 H2O => 2,5-diamino-6-hydroxy-4-(5-phosphoribosylamino)-pyrimidine + diphosphate + 2 H(+) + formate [cytoplasm]. Genes: peg.1657
- 2,5-Diamino-6-hydroxy-4-(5-phosphoribosylamino)-pyrimidine 2-aminohydrolase (rxn02475): 2,5-diamino-6-hydroxy-4-(5-phosphoribosylamino)-pyrimidine + H(+) + H2O => 5-Amino-6--5-phosphoribosylaminouracil + NH4(+) [cytoplasm]. Genes: peg.401
- GTP 7,8-8,9-dihydrolase (rxn00299): GTP + H2O => 7,8-Dihydroneopterin 3'-triphosphate + formate [cytoplasm]. Genes: peg.2118
- N-Acetyl-D-glucosamine-6-phosphate amidohydrolase (rxn01484): alpha-D-glucosamine 6-phosphate + acetate <=> N-acetyl-beta-D-glucosamine 6-phosphate + H2O [cytoplasm]. Genes: peg.656
- Cytidine aminohydrolase (rxn01368): cytidine + H(+) + H2O => uridine + NH4(+) [cytoplasm]. Genes: peg.2108
- UDP-3-O-[(3R)-3-hydroxymyristoyl]-N-acetylglucosamine amidohydrolase (rxn03146): UDP-3-O-[(3R)-3-hydroxytetradecanoyl]-N-acetyl-alpha-D-glucosamine + H2O <=> UDP-3-O-[(3R)-3-hydroxytetradecanoyl]-alpha-D-glucosamine + acetate [cytoplasm]. Genes: peg.132
- L-Asparagine amidohydrolase (rxn00342): L-asparagine + H2O => L-aspartate + NH4(+) [cytoplasm]. Genes: peg.1252 or peg.2998 or peg.3475
- N2-Acetyl-L-ornithine amidohydrolase (rxn00469): acetate + L-ornithine <=> N(2)-acetyl-L-ornithine + H2O [cytoplasm]. Genes: peg.3973
- Agmatine amidinohydrolase (rxn00858): urea + putrescine <=> agmatine + H2O [cytoplasm]. Genes: peg.2971
- Allantoin amidohydrolase (rxn01748): H(+) + allantoate <=> allantoin + H2O [cytoplasm]. Genes: peg.508
- urea-1-carboxylate amidohydrolase (rxn00002): urea-1-carboxylate + 3 H(+) + H2O => 2 CO2 + 2 NH4(+) [cytoplasm]. Genes: peg.685 and peg.686
- carbamate hydro-lyase (rxn05064): CO2 + NH4(+) <=> 2 H(+) + carbamate [cytoplasm]
- Deoxyadenosine aminohydrolase (rxn01858): H(+) + 2'-deoxyadenosine + H2O => NH4(+) + 2'-deoxyinosine [cytoplasm]. Genes: peg.1417
- Deoxycytidine aminohydrolase (rxn01800): H(+) + 2'-deoxycytidine + H2O => 2'-deoxyuridine + NH4(+) [cytoplasm]. Genes: peg.2108
- (S)-dihydroorotate amidohydrolase (rxn01465): (S)-dihydroorotate + H2O <=> N-carbamoyl-L-aspartate + H(+) [cytoplasm]. Genes: peg.1125
- N-Formimino-L-glutamate formiminohydrolase (rxn01639): formamide + L-glutamate => N-formimidoyl-L-glutamate + H2O [cytoplasm]. Genes: peg.755

Group: Hydrolases: acting on carbon-nitrogen bonds, other than peptide bonds (EC 3.5)
